(R)-pantothenate biosynthesis in Paenimyroides viscosum

Class: Cofactor biosynthesis. Proteins placed by automatic annotation (unreviewed entries).

Sub-pathway: (R)-pantoate from 3-methyl-2-oxobutanoate
Step 1 of 2: 3-methyl-2-oxobutanoate hydroxymethyltransferase (EC 2.1.2.11). Genes: panB (EG242_10775, A0A3P1AW04)
  (6R)-5,10-methylene-5,6,7,8-tetrahydrofolate + 3-methyl-2-oxobutanoate + H2O = 2-dehydropantoate + (6S)-5,6,7,8-tetrahydrofolate [RHEA:11824]

Sub-pathway: beta-alanine from L-aspartate
Step 1 of 1: aspartate 1-decarboxylase (EC 4.1.1.11). Genes: panD (EG242_06660, A0A3P1B2S1)
  L-aspartate + H(+) = beta-alanine + CO2 [RHEA:19497]

Sub-pathway: (R)-pantothenate from (R)-pantoate and beta-alanine
Step 1 of 1: pantoate--beta-alanine ligase (AMP-forming) (EC 6.3.2.1). Genes: panC (EG242_06655, A0A3P1B289)
  (R)-pantoate + beta-alanine + ATP = (R)-pantothenate + AMP + diphosphate + H(+) [RHEA:10912]
